Pathway: Citrate cycle (TCA cycle) - Levilactobacillus zymae
KEGG pathway lzy00020
Organism: Levilactobacillus zymae (Prokaryotes > Bacteria > Bacilli > Levilactobacillus)
Projected from a reference pathway through KEGG orthologs, so not all of it need apply to this organism.
Class: Metabolism > Carbohydrate metabolism

The citrate cycle (TCA cycle, Krebs cycle) is an important aerobic pathway for the final steps of the oxidation of carbohydrates and fatty acids. The cycle starts with acetyl-CoA, the activated form of acetate, derived from glycolysis and pyruvate oxidation for carbohydrates and from beta oxidation of fatty acids. The two-carbon acetyl group in acetyl-CoA is transferred to the four-carbon compound of oxaloacetate to form the six-carbon compound of citrate. In a series of reactions two carbons in citrate are oxidized to CO2 and the reaction pathway supplies NADH for use in the oxidative phosphorylation and other metabolic processes. The pathway also supplies important precursor metabolites including 2-oxoglutarate. At the end of the cycle the remaining four-carbon part is transformed back to oxaloacetate. According to the genome sequence data, many organisms seem to lack genes for the full cycle, but contain genes for specific segments.

Pyruvate oxidation, pyruvate => acetyl-CoA (module M00307, complete in this genome)
1. Pyruvate + Thiamin diphosphate => 2-(alpha-Hydroxyethyl)thiamine diphosphate. Pyruvate + Thiamin diphosphate <=> 2-(alpha-Hydroxyethyl)thiamine diphosphate + CO2 (R00014, EC 1.2.4.1). Catalysed by pyruvate dehydrogenase E1 component subunit alpha: LZ3411_1006; pyruvate dehydrogenase E1 component subunit beta: LZ3411_1007.
2. 2-(alpha-Hydroxyethyl)thiamine diphosphate + Enzyme N6-(lipoyl)lysine <=> [Dihydrolipoyllysine-residue acetyltransferase] S-acetyldihydrolipoyllysine + Thiamin diphosphate (R03270, EC 1.2.4.1). Catalysed by pyruvate dehydrogenase E1 component subunit alpha: LZ3411_1006; pyruvate dehydrogenase E1 component subunit beta: LZ3411_1007.
3. [Dihydrolipoyllysine-residue acetyltransferase] S-acetyldihydrolipoyllysine <=> Acetyl-CoA + Enzyme N6-(dihydrolipoyl)lysine. Acetyl-CoA + Enzyme N6-(dihydrolipoyl)lysine <=> CoA + [Dihydrolipoyllysine-residue acetyltransferase] S-acetyldihydrolipoyllysine (R02569, EC 2.3.1.12). Catalysed by pyruvate dehydrogenase E2 component (dihydrolipoyllysine-residue acetyltransferase): LZ3411_1008.
- Alternative to steps 1-3: Pyruvate => Acetyl-CoA. Pyruvate + CoA + NAD+ <=> Acetyl-CoA + CO2 + NADH + H+ (R00209, EC 1.2.1.104). Catalysed by pyruvate dehydrogenase E1 component subunit alpha: LZ3411_1006; pyruvate dehydrogenase E1 component subunit beta: LZ3411_1007; dihydrolipoyl dehydrogenase: LZ3411_1009; pyruvate dehydrogenase E2 component (dihydrolipoyllysine-residue acetyltransferase): LZ3411_1008.
4. Enzyme N6-(dihydrolipoyl)lysine <=> Enzyme N6-(lipoyl)lysine. Enzyme N6-(dihydrolipoyl)lysine + NAD+ <=> Enzyme N6-(lipoyl)lysine + NADH + H+ (R07618, EC 1.8.1.4). Catalysed by dihydrolipoyl dehydrogenase: LZ3411_1009.

Further reactions
- Fumarate <=> (S)-Malate. (S)-Malate <=> Fumarate + H2O (R01082, EC 4.2.1.2). Catalysed by fumarate hydratase, class II: LZ3411_2419.

Modules complete in this genome
- Pyruvate oxidation, pyruvate => acetyl-CoA (M00307)
